Phosphatidylserine biosynthesis in Columba livia

Class: Phospholipid metabolism. Proteins placed by automatic annotation (unreviewed entries).

Member: L-serine-phosphatidylethanolamine phosphatidyltransferase (EC 2.7.8.29). Genes: PTDSS2 (A306_00012009, A0A2I0LQ73)
  a 1,2-diacyl-sn-glycero-3-phosphoethanolamine + L-serine = a 1,2-diacyl-sn-glycero-3-phospho-L-serine + ethanolamine [RHEA:27606]
  1-octadecanoyl-2-(4Z,7Z,10Z,13Z,16Z,19Z-docosahexaenoyl)-sn-glycero-3-phosphoethanolamine + L-serine = 1-octadecanoyl-2-(4Z,7Z,10Z,13Z,16Z,19Z-docosahexaenoyl)-sn-glycero-3-phosphoserine + ethanolamine [RHEA:41492]
  1-octadecanoyl-2-(5Z,8Z,11Z,14Z)-eicosatetraenoyl-sn-glycero-3-phosphoethanolamine + L-serine = 1-octadecanoyl-2-(5Z,8Z,11Z,14Z)-eicosatetraenoyl-sn-glycero-3-phosphoserine + ethanolamine [RHEA:41500]
  1-(1Z-octadecenyl)-2-(5Z,8Z,11Z,14Z- eicosatetraenoyl)-sn-glycero-3-phosphoethanolamine + L-serine = 1-(1Z-octadecenyl)-2-(5Z,8Z,11Z,14Z-eicosatetraenoyl)-sn-glycero-3-phospho-L-serine + ethanolamine [RHEA:41604]
  1-hexadecanoyl-2-(4Z,7Z,10Z,13Z,16Z,19Z-docosahexaenoyl)-sn-glycero-3-phosphoethanolamine + L-serine = 1-hexadecanoyl-2-(4Z,7Z,10Z,13Z,16Z,19Z-docosahexaenoyl)-sn-glycero-3-phosphoserine + ethanolamine [RHEA:41488]
  1-hexadecanoyl-2-(9Z-octadecenoyl)-sn-glycero-3-phosphoethanolamine + L-serine = 1-hexadecanoyl-2-(9Z-octadecenoyl)-sn-glycero-3-phospho-L-serine + ethanolamine [RHEA:41484]
  1-octadecanoyl-2-(9Z-octadecenoyl)-sn-glycero-3-phosphoethanolamine + L-serine = 1-octadecanoyl-2-(9Z-octadecenoyl)-sn-glycero-3-phospho-L-serine + ethanolamine [RHEA:40795]
  1-(1Z-octadecenyl)-2-(4Z,7Z,10Z,13Z,16Z,19Z-docosahexaenoyl)-sn-glycero-3-phosphoethanolamine + L-serine = 1-(1Z-octadecenyl)-2-(4Z,7Z,10Z,13Z,16Z,19Z-docosahexaenoyl)-sn-glycero-3-phospho-L-serine + ethanolamine [RHEA:41496]
  1-(1Z-octadecenyl)-2-(9Z-octadecenoyl)-sn-glycero-3-phosphoethanolamine + L-serine = 1-(1Z-octadecenyl)-2-(9Z-octadecenoyl)-sn-glycero-3-phospho-L-serine + ethanolamine [RHEA:41600]
Member: L-serine-phosphatidylethanolamine phosphatidyltransferase (EC 2.7.8.29). Genes: PTDSS1 (A306_00001315, A0A2I0MWU0)
  a 1,2-diacyl-sn-glycero-3-phosphoethanolamine + L-serine = a 1,2-diacyl-sn-glycero-3-phospho-L-serine + ethanolamine [RHEA:27606]
  a 1,2-diacyl-sn-glycero-3-phosphocholine + L-serine = a 1,2-diacyl-sn-glycero-3-phospho-L-serine + choline [RHEA:45088]
